One subsystem of phaeogem Fistulifera solaris, a genome-scale metabolic model of Fistulifera solaris: 4 reactions and 41 genes.

1. nucleoside-diphosphate kinase
   ATP + GDP -> ADP + GTP  (cytosol)
   Genes: (FisN_1Hh336 and FisN_1Lh336) or (FisN_9Hh351 and FisN_9Lh351) or (FisN_38Hh022 and FisN_38Lh022) or (FisN_2Lh595 and FisN_2Hh595) or (FisN_22Hu103 and FisN_3Lu215) or (FisN_11Lh021 and FisN_11Hh021) or (FisN_5Lh470 and FisN_5Hh470) or (FisN_6Lh065 and FisN_6Hh065) or (FisN_1Hh202 and FisN_1Lh202) or (FisN_10Lh023 and FisN_10Hh023) or (FisN_5Hh116 and FisN_5Lh116) or (FisN_1Hu034)

2. IMP dehydrogenase
   IMP + H2O + NAD+ <-> XMP + NADH + H+  (cytosol)
   Genes: (FisN_3Lh334 and FisN_3Hh334) or (FisN_1Lh399 and FisN_1Hh399)

3. GMP synthase
   XMP + H2O + L-glutamine + ATP -> 2 H+ + L-glutamate + GMP + diphosphate + AMP  (cytosol)
   Genes: (FisN_UnNu112 and FisN_5Hu276) or (FisN_13Lh344 and FisN_13Hh344) or (FisN_5Lh095 and FisN_5Hh095) or (FisN_24Lh155 and FisN_24Hh155)

4. guanylate kinase
   ATP + GMP <-> ADP + GDP  (cytosol)
   Genes: (FisN_19Hh073 and FisN_19Lh073) or (FisN_22Lh023 and FisN_22Hh023) or (FisN_5Hh367 and FisN_5Lh367)

Subsystem: guanosine ribonucleotides de novo biosynthesis